Tyrosine metabolism in Parvibacter caecicola NM48 B13
Subsystem of AGORA2 Parvibacter caecicola NM48 B13, a genome-scale metabolic model of Parvibacter caecicola NM48 B13, version 2.01. It holds 3 reactions and 5 genes.
Reactions are grouped by the subsystem they have in other AGORA2 strains.

1. prephenate dehydrogenase, EC 1.3.1.12
   NAD+ + Prephenate => 3-(4-hydroxyphenyl)pyruvate + CO2 + NADH  (cytoplasm)
   Genes: Parvibacter_caecicola_NM48_B13__.RAST.CDS.180

2. Tyrosine Transaminase, EC 2.6.1.1, 2.6.1.5, 2.6.1.57, 2.6.1.9
   2-Oxoglutarate + L-tyrosine <=> 3-(4-hydroxyphenyl)pyruvate + L-glutamate  (cytoplasm)
   Genes: Parvibacter_caecicola_NM48_B13__.RAST.CDS.1109 or Parvibacter_caecicola_NM48_B13__.RAST.CDS.1904 or Parvibacter_caecicola_NM48_B13__.RAST.CDS.1467 or Parvibacter_caecicola_NM48_B13__.RAST.CDS.1109 or (unknown gene and Parvibacter_caecicola_NM48_B13__.RAST.CDS.1684)

3. PrephenateNADP+ oxidoreductase(decarboxylating), EC 1.3.1.13
   NADP+ + Prephenate => 3-(4-hydroxyphenyl)pyruvate + CO2 + NADPH  (cytoplasm)
   Genes: Parvibacter_caecicola_NM48_B13__.RAST.CDS.180

Genes: Parvibacter_caecicola_NM48_B13__.RAST.CDS.180, Parvibacter_caecicola_NM48_B13__.RAST.CDS.1109, Parvibacter_caecicola_NM48_B13__.RAST.CDS.1904, Parvibacter_caecicola_NM48_B13__.RAST.CDS.1467, Parvibacter_caecicola_NM48_B13__.RAST.CDS.1684